Tyrosine metabolism in Schizosaccharomyces pombe
Subsystem of Schizosaccharomyces_pombe (Yeast-Species-GEMs, models), a genome-scale metabolic model of Schizosaccharomyces pombe. It holds 30 reactions and 16 genes.

- acetaldehyde + H+ + NADH -> ethanol + NAD in the mitochondrion. mitochondrial alcohol dehydrogenase (EC 1.1.1.1), encoded by ADH4_SCHPO or ADH_SCHPO.
- 2-methylbutanal + H+ + NADH -> 2-methylbutanol + NAD in the cytoplasm. aldehyde dehydrogenase (2-methylbutanol, NAD) (EC 1.1.1.-, 1.1.1.1, 1.1.1.284), encoded by FADH2_SCHPO or FADH1_SCHPO or ADH_SCHPO.
- 2-methylbutanal + H+ + NADH -> 2-methylbutanol + NAD in the mitochondrion. aldehyde dehydrogenase (2-methylbutanol, NAD) (EC 1.1.1.1), encoded by ADH4_SCHPO or ADH_SCHPO.
- H+ + NADH + phenylacetaldehyde -> 2-phenylethanol + NAD in the cytoplasm. aldehyde dehydrogenase (2-phenylethanol, NAD) (EC 1.1.1.-, 1.1.1.1, 1.1.1.284), encoded by FADH2_SCHPO or FADH1_SCHPO or ADH_SCHPO.
- H+ + NADH + phenylacetaldehyde -> 2-phenylethanol + NAD in the mitochondrion. aldehyde dehydrogenase (2-phenylethanol, NAD) (EC 1.1.1.1), encoded by ADH4_SCHPO or ADH_SCHPO.
- 3-aminopropanal + H2O + NAD -> beta-alanine + 2 H+ + NADH in the cytoplasm. aldehyde dehydrogenase (3-aminopropanal, NAD) (EC 1.2.1.3), encoded by YLX7_SCHPO or BADH_SCHPO.
- 3-methylbutanal + H+ + NADH -> isoamylol + NAD in the cytoplasm. aldehyde dehydrogenase (isoamyl alcohol, NAD) (EC 1.1.1.-, 1.1.1.1, 1.1.1.284), encoded by FADH2_SCHPO or FADH1_SCHPO or ADH_SCHPO.
- 3-methylbutanal + H+ + NADH -> isoamylol + NAD in the mitochondrion. aldehyde dehydrogenase (isoamyl alcohol, NAD) (EC 1.1.1.1), encoded by ADH4_SCHPO or ADH_SCHPO.
- H+ + isobutyraldehyde + NADH -> isobutanol + NAD in the cytoplasm. aldehyde dehydrogenase (isobutyl alcohol, NAD) (EC 1.1.1.-, 1.1.1.1, 1.1.1.284), encoded by FADH2_SCHPO or FADH1_SCHPO or ADH_SCHPO.
- H+ + isobutyraldehyde + NADH -> isobutanol + NAD in the mitochondrion. aldehyde dehydrogenase (isobutyl alcohol, NAD) (EC 1.1.1.1), encoded by ADH4_SCHPO or ADH_SCHPO.
- H2O + NAD + phenylacetaldehyde -> 2 H+ + NADH + phenylacetic acid in the cytoplasm. aldehyde dehydrogenase (phenylacetaldehyde, NAD) (EC 1.2.1.3), encoded by YLX7_SCHPO.
- H+ + indol-3-ylacetaldehyde + NADH -> NAD + tryptophol in the cytoplasm. aldehyde dehydrogenase (tryptophol, NAD) (EC 1.1.1.-, 1.1.1.1, 1.1.1.284), encoded by FADH2_SCHPO or FADH1_SCHPO or ADH_SCHPO.
- H+ + indol-3-ylacetaldehyde + NADH -> NAD + tryptophol in the mitochondrion. aldehyde dehydrogenase (tryptophol, NAD) (EC 1.1.1.1), encoded by ADH4_SCHPO or ADH_SCHPO.
- formaldehyde + glutathione + NAD -> H+ + NADH + S-formylglutathione in the cytoplasm. formaldehyde dehydrogenase (EC 1.1.1.-, 1.1.1.1, 1.1.1.284), encoded by FADH2_SCHPO or FADH1_SCHPO.
- H2O + NADP(+) + succinic semialdehyde -> 2 H+ + NADPH + succinate in the cytoplasm. succinate-semialdehyde dehydrogenase (NADP) (EC 1.2.1.16), encoded by SSDH1_SCHPO or SSDH2_SCHPO.
- 2-oxoadipic acid + L-glutamate <-> 2-oxoglutarate + L-2-aminoadipate in the cytoplasm. 2-aminoadipate transaminase (EC 2.6.1.39, 2.6.1.57, 2.6.1.7), encoded by YDT4_SCHPO or AATR2_SCHPO or AATR3_SCHPO or AATR1_SCHPO.
- 2-oxoglutarate + L-aspartate <-> L-glutamate + oxaloacetate in the cytoplasm. aspartate transaminase (EC 2.6.1.1), encoded by AATC_SCHPO or AATM_SCHPO.
- 3-(imidazol-4-yl)-2-oxopropyl dihydrogen phosphate + L-glutamate -> 2-oxoglutarate + L-histidinol phosphate in the cytoplasm. histidinol-phosphate transaminase (EC 2.6.1.9), encoded by HIS8_SCHPO.
- 2-oxoglutarate + erythro-4-hydroxy-L-glutamic acid -> 4-hydroxy-2-oxoglutarate + L-glutamate in the cytoplasm. L-erythro-4-hydroxyglutamate:2-oxoglutarate aminotransferase (EC 2.6.1.1), encoded by AATC_SCHPO.
- 2-oxoglutarate + L-phenylalanine <-> keto-phenylpyruvate + L-glutamate in the cytoplasm. phenylalanine transaminase (EC 2.6.1.39, 2.6.1.57), encoded by AATR2_SCHPO or AATR3_SCHPO or AATR1_SCHPO.
- 3-(4-hydroxyphenyl)pyruvate + L-glutamate <-> 2-oxoglutarate + L-tyrosine in the cytoplasm. tyrosine transaminase (EC 2.6.1.39, 2.6.1.57), encoded by AATR2_SCHPO or AATR3_SCHPO or AATR1_SCHPO.
- 2-oxoglutarate + L-tryptophan -> indole-3-pyruvate + L-glutamate in the cytoplasm. tryptophan transaminase (EC 2.6.1.39, 2.6.1.57), encoded by AATR2_SCHPO or AATR3_SCHPO or AATR1_SCHPO.
- ethanol + NAD -> acetaldehyde + H+ + NADH in the cytoplasm. alcohol dehydrogenase (ethanol to acetaldehyde) (EC 1.1.1.1), encoded by ADH_SCHPO.
- acetaldehyde + H+ + NADH -> ethanol + NAD in the cytoplasm. alcohol dehydrogenase, (acetaldehyde to ethanol) (EC 1.1.1.1), encoded by ADH_SCHPO.
- acetaldehyde + H2O + NAD -> acetate + H+ + NADH in the cytoplasm. acetaldehyde dehydrogenase (EC 1.2.1.3), encoded by YLX7_SCHPO or YF19_SCHPO.
- L-glutamate + oxaloacetate -> 2-oxoglutarate + L-aspartate in the mitochondrion. aspartate transaminase (EC 2.6.1.1), encoded by AATM_SCHPO.
- 2-oxoglutarate + erythro-4-hydroxy-L-glutamic acid -> 4-hydroxy-2-oxoglutarate + L-glutamate in the mitochondrion. L-erythro-4-hydroxyglutamate:2-oxoglutarate aminotransferase (EC 2.6.1.1), encoded by AATM_SCHPO.
- 2-oxoglutarate + L-aspartate <-> L-glutamate + oxaloacetate in the peroxisome. aspartate transaminase (EC 2.6.1.1), encoded by AATC_SCHPO.
- 3-(4-hydroxyphenyl)pyruvate + L-glutamate -> 2-oxoglutarate + L-tyrosine in the peroxisome. tyrosine transaminase (EC 2.6.1.1), encoded by AATC_SCHPO.
- 2-oxoglutarate + erythro-4-hydroxy-L-glutamic acid -> 4-hydroxy-2-oxoglutarate + L-glutamate in the peroxisome. L-erythro-4-hydroxyglutamate:2-oxoglutarate aminotransferase (EC 2.6.1.1), encoded by AATC_SCHPO.